# Solute transport > carrier-mediated transport > APC superfamily > potassium cation transporter (HAK/KUP/KT)

Organism: Secale cereale
Source: MapMan bin assignment (PLAZA 5.0)

Genes assigned to this bin (48):
GWHGASIY000479, GWHGASIY002621, GWHGASIY004168, GWHGASIY004218, GWHGASIY005544, GWHGASIY006502, GWHGASIY006605, GWHGASIY007016, GWHGASIY008010, GWHGASIY008011, GWHGASIY008453, GWHGASIY008689, GWHGASIY008690, GWHGASIY008691, GWHGASIY008692, GWHGASIY008701, GWHGASIY010460, GWHGASIY010462, GWHGASIY010517, GWHGASIY010518, GWHGASIY017326, GWHGASIY017361, GWHGASIY017374, GWHGASIY019933, GWHGASIY020248,
GWHGASIY020586, GWHGASIY020600, GWHGASIY022322, GWHGASIY023331, GWHGASIY023337, GWHGASIY026035, GWHGASIY026407, GWHGASIY026408, GWHGASIY026409, GWHGASIY026413, GWHGASIY027990, GWHGASIY032797, GWHGASIY032819, GWHGASIY034729, GWHGASIY037625, GWHGASIY040355, GWHGASIY040356, GWHGASIY040752, GWHGASIY041328, GWHGASIY041348, GWHGASIY041411, GWHGASIY043726, GWHGASIY043859

Identifier: 24.2.3.11
Parent bin: Solute transport > carrier-mediated transport > APC superfamily
